Target: A6IT15
Organism: Rattus norvegicus (translated from human by orthology)
Evidence: text mining, prediction, high-throughput screens or automatic expansion of pathway diagrams; not curated as such by hand
Identifier: A6IT15

Text-mined or predicted regulation:
Gata2 (Endothelial transcription factor GATA-2) regulates transcription of A6IT15 [PAZAR, DoRothEA confidence D; PMID 21808000]
Maz induces transcription of A6IT15 [ExTRI; PMID 10448092]
Myc (Myc proto-oncogene protein) induces transcription of A6IT15 [ExTRI; PMID 7735324]
Tal1 induces transcription of A6IT15 [ExTRI; PMID 8895560]
Transcription factors without a cited paper, each regulates transcription of A6IT15: A0A0G2K331, A0A8I6AE94, A6K2T4, Atf7, E2f5, Hbp1, Hinfp, Nfya, Nfyb, Pknox1, Tfdp1, Zfp318, Zfp644, Zfp658 [ReMap, DoRothEA confidence D]; A0A8I5ZMQ8, Foxa1 [ENCODE-distal, PAZAR, DoRothEA confidence D]; A6IXY6, A6K7B1, A6KID6, Cebpb, E2f6, Ep300, Fosl2, Hnf4a, Hnf4g, Jund, Rad21, Rxra, Sp1 [ENCODE-distal]; Ets1, Fos, Foxp1, Gata3, Mitf, Tfap2c, Zfp263 [PAZAR, DoRothEA confidence D]